Exchange and demand reactions in Amycolatopsis halophila YIM 93223
Subsystem of EMBL GEMs Amycolatopsis halophila YIM 93223, a genome-scale metabolic model of Amycolatopsis halophila YIM 93223. It holds 155 reactions.

Boundary reactions, extracellular space, both ways: D-Glucose; H2O; 2-Dehydro-D-gluconate; H+; 2-Phosphoglycolate; L-Leucine; 4-Hydroxybenzaldehyde; L-Alanine; Chloride; L-alanine-D-glutamate-meso-2,6-diaminoheptanedioate-D-alanine; 5-Methylthio-D-ribose; Dextrin; Starch; L Arabinitol; Acetoacetate; Acetaldehyde; Choline; Phosphate; Acetyl-cystine-bimane; Adenosine; Inosine; Ammonium; Acetamide; L-Malate; D-Alanyl-D-alanine; L-Cysteine; D-Alanine; L-Glutamine; Glycine; L-Threonine; L-Arginine; Allantoin; AMP; Cys-Gly; Maltose; Maltotriose; N-Acetyl-D-glucosamine(anhydrous)N-Acetylmuramic acid; L-Lysine; Arsenite; Arsenate; Potassium; L-Proline; Cellobiose; Methanol; Alpha Methyl D glucoside; Beta Methylglucoside; Bimane; Butanesulfonate; Benzoate; Calcium; Cellulose (n=6 repeating units); Choline sulfate; Magnesium; Mn2+; Co2+; Zinc; Formate; CMP; CO2; L-Carnitine; Cu2+; Cyanate; O2; L-Glutamate; Cytidine; Diacetyl; Deoxyadenosine; DAMP; Decanoate (n-C10:0); DCMP; Deoxycytidine; DGMP; Deoxyguanosine; Dihydroxyacetone; D-Lactate; Deoxyribose; D-Serine; DTMP; Ethanolamine; Fe2+; Enterochelin; Fe-enterobactin; D-Fructose; Glycerophosphoglycerol; D-Galactose; Reduced glutathione; D-Gluconate; D Gluconate; D-Glucuronate; Glycerol 3-phosphate; Glycine betaine; Glycolate; Glycogen; Glycerol; Guanine; Hydrogen sulfide; 3-hydroxycinnamic acid; Protoheme; Hexanesulfonate; 4-Hydroxyphenylacetate; 3-(3-hydroxy-phenyl)propionate; Hypoxanthine; Taurine; Isobutyrate; L-Isoleucine; IMP; Lactose; L-Lactate; Maltoheptaose; Maltotetraose; Two linked disacharide pentapeptide murein units (uncrosslinked, middle of chain); Two disacharide linked murein units, pentapeptide crosslinked tetrapeptide (A2pm->D-ala) (middle of chain); Two disacharide linked murein units, pentapeptide corsslinked tripeptide (A2pm->A2pm) (middle of chain); Three linked disacharide pentapeptide murein units (uncrosslinked, middle of chain); Three disacharide linked murein units (pentapeptide crosslinked tetrapeptide (A2pm->D-ala) tetrapeptide corsslinked tetrapeptide (A2pm->D-ala)) (middle of chain); Melibiose; Molybdate; Undecaprenyl-diphospho-N-acetylmuramoyl-(N-acetylglucosamine)-L-ala-D-glu-meso-2,6-diaminopimeloyl-D-ala-D-ala; Undecaprenyl diphosphate; Methanesulfonate; Nitrite; UMP; Nitrate; Nitric oxide; Uridine; Octanoate (n-C8:0); Phenylacetic acid; Phthiocerol dimycocerosate A (Mtb); (R)-Pantothenate; Propionate (n-C3:0); L-Prolinylglycine; Putrescine; Sulfate; Urate; L-Valine; Raffinose; Spermidine; D-Ribose; Salmochelin-S4-Fe-III; Salmochelin-S4; D-Sorbitol; Sulfur; D-tartrate; Thymidine; Trehalose; Thiosulfate; Uracil; Vanillin; Vanillate; Xanthine.

Boundary reactions, extracellular space, both ways: Xanthosine 5'-phosphate; D-Xylose.

Boundary reactions, cytosol, leaves the system: 4-Hydroxy-benzyl alcohol; Bis-molybdopterin guanine dinucleotide; Siroheme.